DKK1
Organism: Sus scrofa

Receptors in cell-cell communication lists:
CKAP4: listed by ConnectomeDB2025; inferred from the human pair; PMID 27322059
KREMEN1: listed by ConnectomeDB2025; inferred from the human pair; PMID 12050670
KREMEN2: listed by ConnectomeDB2025; inferred from the human pair; PMID 12050670
LRP4: listed by ConnectomeDB2025; inferred from the human pair; PMID 19936252
LRP5: listed by ConnectomeDB2025; inferred from the human pair; PMID 11448771
LRP6: listed by ConnectomeDB2025; inferred from the human pair; PMID 11357136, 11433302, 11448771, 20093360